L-proline degradation into L-glutamate in Photobacterium lipolyticum

Class: Amino-acid degradation. Proteins placed by automatic annotation (unreviewed entries).

Sub-pathway: L-glutamate from L-proline
Step 2 of 2: L-glutamate gamma-semialdehyde dehydrogenase (EC 1.2.1.88); proline dehydrogenase (EC 1.5.5.2). Genes: C9I89_13890 (A0A2T3MWR5)
  L-glutamate 5-semialdehyde + NAD(+) + H2O = L-glutamate + NADH + 2 H(+) [RHEA:30235]
  L-proline + a quinone = (S)-1-pyrroline-5-carboxylate + a quinol + H(+) [RHEA:23784]
